Vitamin B6 metabolism - Methanosarcina flavescens
KEGG pathway mfz00750
Organism: Methanosarcina flavescens (Prokaryotes > Archaea > Methanobacteriota > Methanosarcina)
Projected from a reference pathway through KEGG orthologs, so not all of it need apply to this organism.
Class: Metabolism > Metabolism of cofactors and vitamins

[Reactions]
- D-Ribose 5-phosphate + D-Glyceraldehyde 3-phosphate + L-Glutamine => Pyridoxal phosphate. D-Ribose 5-phosphate + D-Glyceraldehyde 3-phosphate + L-Glutamine <=> Pyridoxal phosphate + L-Glutamate + 3 H2O + Orthophosphate (R10089, EC 4.3.3.6). Catalysed by pyridoxal 5'-phosphate synthase pdxS subunit: pdxS (AOB57_011945); pyridoxal 5'-phosphate synthase pdxT subunit: pdxT (AOB57_011950).
- O-Phospho-4-hydroxy-L-threonine => 4-Hydroxy-L-threonine. O-Phospho-4-hydroxy-L-threonine + H2O <=> 4-Hydroxy-L-threonine + Orthophosphate (R05086, EC 4.2.3.1). Catalysed by threonine synthase: AOB57_002550.

[Modules complete in this genome]
- Pyridoxal phosphate biosynthesis, R5P + glyceraldehyde-3P + glutamine => pyridoxal-P (M00916)
